glycerophosphodiester degradation in Corynebacterium pseudopelargi
Subsystem of Corynebacterium-Pseudopelargi (paromita98/RECONSTRUCTION-OF-GENOME-SCALE-METABOLIC-MODEL), a genome-scale metabolic model of Corynebacterium pseudopelargi. It holds 7 reactions.

- Glycerol-3-phosphate + Menaquinone 7 → Glycerone-phosphate + mql7 in the cytosol. glycerol-3-phosphate dehydrogenase (menaquinone 7) (EC 1.1.5.3), no gene assigned.
- Glycerol-3-phosphate + Ubiquinone-8 → Glycerone-phosphate + Ubiquinol-8 in the cytosol. sn-glycerol 3-phosphate:ubiquinone-8 oxidoreductase (EC 1.1.5.3), no gene assigned.
- Glycerol-3-phosphate + Menaquinone 8 → Glycerone-phosphate + Menaquinol 8 in the cytosol. glycerol-3-phosphate dehydrogenase (menaquinone-8) (EC 1.1.5.3), no gene assigned.
- Glycerol-3-phosphate + 2-Demethylmenaquinone 8 → Glycerone-phosphate + 2-Demethylmenaquinol 8 in the cytosol. anaerobic glycerol-3-phosphate dehydrogenase (EC 1.1.5.3), no gene assigned.
- Glycerol-3-phosphate + methylmenaquinone 7 → Glycerone-phosphate + methymenaquinol 7 in the cytosol. glycerol-3-phosphate dehydrogenase (methylmenaquinone 7) (EC 1.1.5.3), no gene assigned.
- Glycerol-3-phosphate + Q → Glycerone-phosphate + QH2 in the cytosol. sn-glycerol 3-phosphate:ubiquinone oxidoreductase (EC 1.1.5.3), no gene assigned.
- Glycerol-3-phosphate + Chinone → Glycerone-phosphate + Quinol in the cytosol. sn-glycerol 3-phosphate:quinone oxidoreductase (EC 1.1.5.3), no gene assigned.